A KEGG organism pathway
Organism: Campylobacter corcagiensis (Prokaryotes > Bacteria > Campylobacterota > Campylobacter)
Derived from the reference map by orthology, which does not show that the pathway is active here.

Reaction sequence 1:
1. Pyruvate => (S)-2-Acetolactate. (S)-2-Acetolactate + CO2 <=> 2 Pyruvate (R00226, EC 2.2.1.6). Catalysed by acetolactate synthase I/II/III large subunit: ilvI (CCORG_0814); acetolactate synthase I/III small subunit: ilvH (CCORG_0815).
2. (S)-2-Acetolactate <=> 3-Hydroxy-3-methyl-2-oxobutanoic acid (R05071, EC 1.1.1.86). Catalysed by ketol-acid reductoisomerase: ilvC (CCORG_1056).
3. 3-Hydroxy-3-methyl-2-oxobutanoic acid <=> (R)-2,3-Dihydroxy-3-methylbutanoate. (R)-2,3-Dihydroxy-3-methylbutanoate + NADP+ <=> 3-Hydroxy-3-methyl-2-oxobutanoic acid + NADPH + H+ (R04440, EC 1.1.1.86). Catalysed by ketol-acid reductoisomerase: ilvC.
* Alternative to steps 2-3: (S)-2-Acetolactate => (R)-2,3-Dihydroxy-3-methylbutanoate. (R)-2,3-Dihydroxy-3-methylbutanoate + NADP+ <=> (S)-2-Acetolactate + NADPH + H+ (R04439, EC 1.1.1.86). Catalysed by ketol-acid reductoisomerase: ilvC.
4. (R)-2,3-Dihydroxy-3-methylbutanoate => 3-Methyl-2-oxobutanoic acid. (R)-2,3-Dihydroxy-3-methylbutanoate <=> 3-Methyl-2-oxobutanoic acid + H2O (R04441, EC 4.2.1.9). Catalysed by dihydroxy-acid dehydratase: ilvD (CCORG_1679).
5. 3-Methyl-2-oxobutanoic acid => L-Valine. L-Valine + 2-Oxoglutarate <=> 3-Methyl-2-oxobutanoic acid + L-Glutamate (R01214, EC 2.6.1.42). Catalysed by branched-chain amino acid aminotransferase: ilvE (CCORG_0140).
6. New starting compound: 2-Oxobutanoate => (S)-2-Aceto-2-hydroxybutanoate. Pyruvate + 2-Oxobutanoate <=> (S)-2-Aceto-2-hydroxybutanoate + CO2 (R08648, EC 2.2.1.6). Catalysed by acetolactate synthase I/II/III large subunit: ilvI; acetolactate synthase I/III small subunit: ilvH.
7. (S)-2-Aceto-2-hydroxybutanoate <=> (R)-3-Hydroxy-3-methyl-2-oxopentanoate (R05069, EC 1.1.1.86). Catalysed by ketol-acid reductoisomerase: ilvC.
8. (R)-3-Hydroxy-3-methyl-2-oxopentanoate <=> (R)-2,3-Dihydroxy-3-methylpentanoate. (R)-2,3-Dihydroxy-3-methylpentanoate + NADP+ <=> (R)-3-Hydroxy-3-methyl-2-oxopentanoate + NADPH + H+ (R05068, EC 1.1.1.86). Catalysed by ketol-acid reductoisomerase: ilvC.
9. (R)-2,3-Dihydroxy-3-methylpentanoate => (S)-3-Methyl-2-oxopentanoic acid. (R)-2,3-Dihydroxy-3-methylpentanoate <=> (S)-3-Methyl-2-oxopentanoic acid + H2O (R05070, EC 4.2.1.9). Catalysed by dihydroxy-acid dehydratase: ilvD.
10. (S)-3-Methyl-2-oxopentanoic acid => L-Isoleucine. L-Isoleucine + 2-Oxoglutarate <=> (S)-3-Methyl-2-oxopentanoic acid + L-Glutamate (R02199, EC 2.6.1.42). Catalysed by branched-chain amino acid aminotransferase: ilvE.

Reaction sequence 2:
1. 3-Methyl-2-oxobutanoic acid + Acetyl-CoA => alpha-Isopropylmalate. alpha-Isopropylmalate + CoA <=> Acetyl-CoA + 3-Methyl-2-oxobutanoic acid + H2O (R01213, EC 2.3.3.13). Catalysed by 2-isopropylmalate synthase: CCORG_0616, leuA (CCORG_0307).
2. alpha-Isopropylmalate <=> (2R,3S)-3-Isopropylmalate. alpha-Isopropylmalate <=> 2-Isopropylmaleate + H2O (R03968, EC 4.2.1.33). Catalysed by 3-isopropylmalate/(R)-2-methylmalate dehydratase large subunit: leuC (CCORG_0170); 3-isopropylmalate/(R)-2-methylmalate dehydratase small subunit: leuD (CCORG_0990). Then: (2R,3S)-3-Isopropylmalate <=> 2-Isopropylmaleate + H2O (R04001, EC 4.2.1.33). Catalysed by 3-isopropylmalate/(R)-2-methylmalate dehydratase large subunit: leuC; 3-isopropylmalate/(R)-2-methylmalate dehydratase small subunit: leuD.
3. (2R,3S)-3-Isopropylmalate => 4-Methyl-2-oxopentanoate. (2R,3S)-3-Isopropylmalate + NAD+ <=> (2S)-2-Isopropyl-3-oxosuccinate + NADH + H+ (R04426, EC 1.1.1.85). Catalysed by 3-isopropylmalate dehydrogenase: leuB (CCORG_0989). Then: 4-Methyl-2-oxopentanoate + CO2 <=> (2S)-2-Isopropyl-3-oxosuccinate (R01652). Non-enzymatic.

Reaction sequence 3 (genes listed for only part of it):
1. Pyruvate => (R)-2-Methylmalate. Reaction R07399. No gene is listed for this step.
2. (R)-2-Methylmalate => 2-Methylmaleate. (R)-2-Methylmalate <=> 2-Methylmaleate + H2O (R03896, EC 4.2.1.35). Catalysed by 3-isopropylmalate/(R)-2-methylmalate dehydratase large subunit: leuC; 3-isopropylmalate/(R)-2-methylmalate dehydratase small subunit: leuD.
3. 2-Methylmaleate => D-erythro-3-Methylmalate. 2-Methylmaleate + H2O <=> D-erythro-3-Methylmalate (R03898, EC 4.2.1.35). Catalysed by 3-isopropylmalate/(R)-2-methylmalate dehydratase large subunit: leuC; 3-isopropylmalate/(R)-2-methylmalate dehydratase small subunit: leuD.
4. D-erythro-3-Methylmalate => 2-Oxobutanoate. 2-Oxobutanoate + CO2 + NADH + H+ <=> D-erythro-3-Methylmalate + NAD+ (R00994, EC 1.1.1.85). Catalysed by 3-isopropylmalate dehydrogenase: leuB.

Further reactions:
* L-Threonine => 2-Oxobutanoate. L-Threonine <=> 2-Oxobutanoate + Ammonia (R00996, EC 4.3.1.19). Catalysed by threonine dehydratase: ilvA (CCORG_0950).
* L-Leucine <=> 4-Methyl-2-oxopentanoate. L-Leucine + 2-Oxoglutarate <=> 4-Methyl-2-oxopentanoate + L-Glutamate (R01090, EC 2.6.1.42). Catalysed by branched-chain amino acid aminotransferase: ilvE.

This pathway is Valine, leucine and isoleucine biosynthesis - Campylobacter corcagiensis.
KEGG pathway ccor00290
Class: Metabolism > Amino acid metabolism

Modules complete in this genome:
* Valine/isoleucine biosynthesis, pyruvate => valine / 2-oxobutanoate => isoleucine (M00019)
* Isoleucine biosynthesis, threonine => 2-oxobutanoate => isoleucine (M00570)
* Leucine biosynthesis, 2-oxoisovalerate => 2-oxoisocaproate (M00432)
